MapMan bin: RNA processing > organelle machinery > RNA modification > C-to-U RNA editing > PPR-type RNA editing factor activities > RNA editing factor (ELI1)
Species: Setaria viridis
Database: MapMan bin assignment (PLAZA 5.0)
Identifier: 16.11.3.3.4.47
Parent bin: RNA processing > organelle machinery > RNA modification > C-to-U RNA editing > PPR-type RNA editing factor activities

Genes assigned to this bin (1):
- LOC117845031 (pentatricopeptide repeat-containing protein ELI1, chloroplastic)
